Pathway: O-Antigen repeat unit biosynthesis - Streptomyces akebiae
KEGG pathway sakb00542
Organism: Streptomyces akebiae (Prokaryotes > Bacteria > Actinomycetota > Streptomyces)
Derived from the reference map by orthology, which does not show that the pathway is active here.
Class: Metabolism > Glycan biosynthesis and metabolism

[Genes]
- K1J60_14090: undecaprenyl/decaprenyl-phosphate alpha-N-acetylglucosaminyl 1-phosphate transferase [K02851; EC 2.7.8.33, 2.7.8.35]
- K1J60_20085: undecaprenyl/decaprenyl-phosphate alpha-N-acetylglucosaminyl 1-phosphate transferase [K02851; EC 2.7.8.33, 2.7.8.35]
